Organism: Silvibacterium bohemicum. Proteins placed by automatic annotation (unreviewed entries).

Sub-pathway: N(2)-acetyl-L-ornithine from L-glutamate
Step 1 of 4: amino-acid N-acetyltransferase (EC 2.3.1.1); glutamate N-acetyltransferase (EC 2.3.1.35). Genes: argJ (HNQ77_004671, A0A841JZB0)
  L-glutamate + acetyl-CoA = N-acetyl-L-glutamate + CoA + H(+) [RHEA:24292]
  N(2)-acetyl-L-ornithine + L-glutamate = N-acetyl-L-glutamate + L-ornithine [RHEA:15349]
Step 2 of 4: acetylglutamate kinase (EC 2.7.2.8). Genes: argB (HNQ77_003198, A0A841JVR5)
  N-acetyl-L-glutamate + ATP = N-acetyl-L-glutamyl 5-phosphate + ADP [RHEA:14629]
Step 3 of 4: N-acetyl-gamma-glutamyl-phosphate reductase (EC 1.2.1.38). Genes: argC (HNQ77_003199, A0A841K246)
  N-acetyl-L-glutamate 5-semialdehyde + phosphate + NADP(+) = N-acetyl-L-glutamyl 5-phosphate + NADPH + H(+) [RHEA:21588]
Step 4 of 4: acetylornithine transaminase (EC 2.6.1.11). Genes: argD (HNQ77_003197, A0A841JZV8)
  N(2)-acetyl-L-ornithine + 2-oxoglutarate = N-acetyl-L-glutamate 5-semialdehyde + L-glutamate [RHEA:18049]

Sub-pathway: carbamoyl phosphate from bicarbonate
Step 1 of 1: carbamoyl-phosphate synthase (glutamine-hydrolyzing) (EC 6.3.5.5). Genes: carA (HNQ77_004482, A0A841JYG9)
  hydrogencarbonate + L-glutamine + 2 ATP + H2O = carbamoyl phosphate + L-glutamate + 2 ADP + phosphate + 2 H(+) [RHEA:18633]
  L-glutamine + H2O = L-glutamate + NH4(+) [RHEA:15889]
Step 1 of 1: carbamoyl-phosphate synthase (glutamine-hydrolyzing) (EC 6.3.5.5); carbamoyl-phosphate synthase (ammonia) (EC 6.3.4.16). Genes: carB (HNQ77_004481, A0A841JYR4)
  hydrogencarbonate + L-glutamine + 2 ATP + H2O = carbamoyl phosphate + L-glutamate + 2 ADP + phosphate + 2 H(+) [RHEA:18633]
  hydrogencarbonate + NH4(+) + 2 ATP = carbamoyl phosphate + 2 ADP + phosphate + 2 H(+) [RHEA:18029]

Sub-pathway: L-arginine from L-ornithine and carbamoyl phosphate
Step 2 of 3: argininosuccinate synthase (EC 6.3.4.5). Genes: HNQ77_003195 (A0A841JXT7)
  L-citrulline + L-aspartate + ATP = 2-(N(omega)-L-arginino)succinate + AMP + diphosphate + H(+) [RHEA:10932]
Step 3 of 3: argininosuccinate lyase (EC 4.3.2.1). Genes: argH (HNQ77_003194, A0A841JV68)
  2-(N(omega)-L-arginino)succinate = fumarate + L-arginine [RHEA:24020]

Not placed at a step:
Other members. Genes: argR (HNQ77_003200, A0A841JV34)

Pathway: L-arginine biosynthesis (amino-acid biosynthesis) in Silvibacterium bohemicum.
